CMP-3-deoxy-D-manno-octulosonate biosynthesis in Candidatus Nitrospira inopinata

Class: Nucleotide-sugar biosynthesis. Proteins placed by automatic annotation (unreviewed entries).

Sub-pathway: CMP-3-deoxy-D-manno-octulosonate from 3-deoxy-D-manno-octulosonate and CTP
Step 1 of 1: 3-deoxy-manno-octulosonate cytidylyltransferase (EC 2.7.7.38). Genes: kdsB (NITINOP_2870, A0A0S4L1F5)
  3-deoxy-alpha-D-manno-oct-2-ulosonate + CTP = CMP-3-deoxy-beta-D-manno-octulosonate + diphosphate [RHEA:23448]
